Pentose and glucuronate interconversions - Arcobacter sp. L
KEGG pathway arc00040
Organism: Arcobacter sp. L (Prokaryotes > Bacteria > Campylobacterota > Arcobacter)
Genes are placed on KEGG's reference pathway by orthology. The organism may not use every step.
Class: Metabolism > Carbohydrate metabolism

Reactions
* UDP-glucose <=> UDP-glucuronate. UDP-glucose + H2O + 2 NAD+ <=> UDP-glucuronate + 2 NADH + 2 H+ (R00286, EC 1.1.1.22). Catalysed by UDPglucose 6-dehydrogenase: ABLL_0805.
* D-Glucose 1-phosphate => UDP-glucose. UTP + D-Glucose 1-phosphate <=> Diphosphate + UDP-glucose (R00289, EC 2.7.7.9). Catalysed by UTP--glucose-1-phosphate uridylyltransferase: ABLL_1069.
* D-Ribulose 5-phosphate <=> D-Xylulose 5-phosphate (R01529, EC 5.1.3.1). Catalysed by ribulose-phosphate 3-epimerase: ABLL_1085.
* D-Ribulose 1-phosphate <=> Glycerone phosphate + Glycolaldehyde (R12696, EC 4.1.2.17). Catalysed by L-fuculose-phosphate aldolase: ABLL_1379.
